Organism: Aquilegia oxysepala
Source: MapMan bin assignment (PLAZA 5.0)

Genes assigned to this bin (1):
- Aqoxy5G03492

MapMan bin: RNA biosynthesis > transcriptional regulation > transcription factor (HRT)
Identifier: 15.5.40
Parent bin: RNA biosynthesis > transcriptional regulation
